RNA biosynthesis > transcriptional regulation > transcription factor (ARID)
Glycine max, MapMan bin assignment (MapMan store resource 533)

Identifier: 15.5.25
Parent bin: RNA biosynthesis > transcriptional regulation

Genes assigned to this bin (12):
- LOC102667655 (AT-rich interactive domain-containing protein 1)
- LOC100779445 (AT-rich interactive domain-containing protein 1)
- glyma.05g090200
- LOC100777965 (AT-rich interactive domain-containing protein 5)
- LOC100781627 (AT-rich interactive domain-containing protein 3)
- LOC100791081 (AT-rich interactive domain-containing protein 6)
- LOC100797486 (AT-rich interactive domain-containing protein 5)
- LOC100780550 (AT-rich interactive domain-containing protein 1)
- LOC100803374 (AT-rich interactive domain-containing protein 5)
- LOC100816021 (AT-rich interactive domain-containing protein 2)
- LOC100819320 (AT-rich interactive domain-containing protein 2)
- LOC100785730 (AT-rich interactive domain-containing protein 5)
